# RPS8
Organism: Homo sapiens
Evidence: text mining, prediction, high-throughput screens or automatic expansion of pathway diagrams; not curated as such by hand
Identifier: P62241
Protein name: Small ribosomal subunit protein eS8

Text-mined or predicted regulation:
- HIF1A (Hypoxia-inducible factor 1-alpha) regulates transcription of RPS8 [HTRIdb, PAZAR, DoRothEA confidence D; PMID 19828020]
- Transcription factors without a cited paper, each regulates transcription of RPS8: EGR1, ETS1, MITF, STAT1, TFAP2C [PAZAR, DoRothEA confidence D]; MAX, MYC, TAF1, TBP, ZBTB7A [ENCODE-proximal]